S-adenosyl-L-methionine biosynthesis in Metschnikowia aff. pulcherrima

Class: Amino-acid biosynthesis. Proteins placed by automatic annotation (unreviewed entries).

Sub-pathway: S-adenosyl-L-methionine from L-methionine
Step 1 of 1: methionine adenosyltransferase (EC 2.5.1.6). Genes: MPUL0D00500 (METSCH_D00500, A0A4P6XSN4)
  L-methionine + ATP + H2O = S-adenosyl-L-methionine + phosphate + diphosphate [RHEA:21080]
